# RNA biosynthesis > RNA polymerase II-dependent transcription > RNA polymerase-II assembly and nuclear import > nuclear import factor (GPN1/QQT2)

Organism: Hordeum vulgare
Source: MapMan bin assignment (PLAZA 5.0)

Genes assigned to this bin (2):
- Horvu_MOREX_4H01G285700
- Horvu_MOREX_1H01G439300

Identifier: 15.3.1.3
Parent bin: RNA biosynthesis > RNA polymerase II-dependent transcription > RNA polymerase-II assembly and nuclear import
